# Multi-process regulation > Programmed Cell Death (PCD) system > CPR5-CKI signalling pathway > regulatory nucleoporin (CPR5)

Organism: Lotus japonicus
Source: MapMan bin assignment (PLAZA 5.0)

Genes assigned to this bin (1):
- Lj1g0026570

Identifier: 27.2.9.1
Parent bin: Multi-process regulation > Programmed Cell Death (PCD) system > CPR5-CKI signalling pathway
